Organism: Parafilimonas terrae. Proteins placed by automatic annotation (unreviewed entries).

Other members. Genes: lspA (SAMN05444277_106103, A0A1I5WDY3)

Pathway: lipoprotein biosynthesis (signal peptide cleavage) (protein modification) in Parafilimonas terrae.
